A KEGG organism pathway
Organism: Micromonospora craniellae (Prokaryotes > Bacteria > Actinomycetota > Micromonospora)
Genes are placed on KEGG's reference pathway by orthology. The organism may not use every step.

## Genes
* ID554_21880: Rne/Rng family ribonuclease [K08300; EC 3.1.26.12]
* eno (ID554_08370): phosphopyruvate hydratase [K01689; EC 4.2.1.11]
* ID554_04660: polyribonucleotide nucleotidyltransferase [K00962; EC 2.7.7.8]
* ID554_01450: DEAD/DEAH box helicase [K05592; EC 5.6.2.7]
* ID554_02620: RecQ family ATP-dependent DNA helicase [K03654; EC 5.6.2.4]
* ID554_18625: RecQ family ATP-dependent DNA helicase [K03654; EC 5.6.2.4]
* recQ (ID554_24585): DNA helicase RecQ [K03654; EC 5.6.2.4]
* rho (ID554_20685): transcription termination factor Rho [K03628]
* rny (ID554_04375): ribonuclease Y [K18682; EC 3.1.-.-]
* ID554_04610: ribonuclease J [K12574; EC 3.1.-.-]
* dnaK (ID554_14455): molecular chaperone DnaK [K04043]
* ID554_15730: Hsp70 family protein [K04043]
* ID554_00070: Hsp70 family protein [K04043]
* groL (ID554_17815): chaperonin GroEL [K04077; EC 5.6.1.7]
* groL (ID554_19545): chaperonin GroEL [K04077; EC 5.6.1.7]
* ID554_05260: RNA degradosome polyphosphate kinase [K00937; EC 2.7.4.1]
* ID554_13695: CCA tRNA nucleotidyltransferase [K00970; EC 2.7.7.19]

This pathway is RNA degradation - Micromonospora craniellae.
KEGG pathway mcra03018
Class: Genetic Information Processing > Folding, sorting and degradation
